# Phytohormone action > salicylic acid > biosynthesis

Organism: Lolium perenne
Source: MapMan bin assignment (PLAZA 5.0)

Phytohormone action > salicylic acid > biosynthesis > isochorismate synthase (1):
- V3.Lp_chr5_0G11700

Identifier: 11.8.1
Parent bin: Phytohormone action > salicylic acid
Child terms with annotated genes: Phytohormone action > salicylic acid > biosynthesis > isochorismate synthase (1)
